MapMan bin: Nutrient uptake > metal homeostasis > copper > uptake transport
Species: Avicennia marina
Database: MapMan bin assignment (PLAZA 5.0)
Identifier: 25.4.3.2
Parent bin: Nutrient uptake > metal homeostasis > copper
Child terms with annotated genes: Nutrient uptake > metal homeostasis > copper > uptake transport > copper transporter (COPT) (10); Nutrient uptake > metal homeostasis > copper > uptake transport > copper chaperone (CCH) (1)

Nutrient uptake > metal homeostasis > copper > uptake transport > copper transporter (COPT) (10):
- MSTRG.12658
- MSTRG.12659
- MSTRG.14089
- MSTRG.1711
- MSTRG.17823
- MSTRG.19454
- MSTRG.25994
- MSTRG.26789
- MSTRG.5618
- MSTRG.5619

Nutrient uptake > metal homeostasis > copper > uptake transport > copper chaperone (CCH) (1):
- MSTRG.9104
